Pathway: RNA polymerase - Mesocricetus auratus (golden hamster)
KEGG pathway maua03020
Organism: Mesocricetus auratus (golden hamster) (Eukaryotes > Animals > Mammals > Rodents)
The steps and any description are KEGG's general ones. This genome's genes are matched to them by orthology.
Class: Genetic Information Processing > Transcription

Genes:
  Polr1a (101822487): DNA-directed RNA polymerase I subunit RPA1 [K02999; EC 2.7.7.6]
  Polr1h (101844884): DNA-directed RNA polymerase I subunit RPA12 [K03000]
  Polr1b (101824604): DNA-directed RNA polymerase I subunit RPA2 [K03002; EC 2.7.7.6]
  Polr1f (101842969): DNA-directed RNA polymerase I subunit RPA43 [K03004]
  Polr1e (101822865): DNA-directed RNA polymerase I subunit RPA49 [K03005]
  Polr2a (101841866): DNA-directed RNA polymerase II subunit RPB1 [K03006; EC 2.7.7.6]
  Polr2l (101834508): DNA-directed RNA polymerases I, II, and III subunit RPABC5 [K03007]
  Polr2j (101824898): DNA-directed RNA polymerase II subunit RPB11-a [K03008]
  Polr2k (101844290): DNA-directed RNA polymerases I, II, and III subunit RPABC4 [K03009]
  Polr2b (101839494): DNA-directed RNA polymerase II subunit RPB2 [K03010; EC 2.7.7.6]
  Polr2c (101841474): DNA-directed RNA polymerase II subunit RPB3 [K03011]
  Polr2d (101843994): DNA-directed RNA polymerase II subunit RPB4 [K03012]
  Polr2e (101842018): DNA-directed RNA polymerases I, II, and III subunit RPABC1 isoform X1 [K03013]
  Polr2f (101829232): DNA-directed RNA polymerases I, II, and III subunit RPABC2 isoform X1 [K03014]
  Polr2g (106023023): DNA-directed RNA polymerase II subunit RPB7 [K03015]
  Polr2h (101829251): DNA-directed RNA polymerases I, II, and III subunit RPABC3 isoform X1 [K03016]
  Polr2i (101842642): DNA-directed RNA polymerase II subunit RPB9 [K03017]
  Polr3a (101829755): DNA-directed RNA polymerase III subunit RPC1 [K03018; EC 2.7.7.6]
  Polr3k (101832197): DNA-directed RNA polymerase III subunit RPC10 [K03019]
  Polr1d (101841925): DNA-directed RNA polymerases I and III subunit RPAC2 [K03020]
  Polr3b (101827965): DNA-directed RNA polymerase III subunit RPC2 isoform X1 [K03021; EC 2.7.7.6]
  Polr3h (101840784): DNA-directed RNA polymerase III subunit RPC8 [K03022]
  Polr3c (101840856): DNA-directed RNA polymerase III subunit RPC3 [K03023]
  Polr3g (101837387): DNA-directed RNA polymerase III subunit RPC7 [K03024]
  Polr3gl (101840049): DNA-directed RNA polymerase III subunit RPC7-like [K03024]
  Polr3f (101840368): DNA-directed RNA polymerase III subunit RPC6 isoform X1 [K03025]
  Polr3d (101841341): DNA-directed RNA polymerase III subunit RPC4 [K03026]
  Polr1c (101842250): DNA-directed RNA polymerases I and III subunit RPAC1 [K03027]
  Polr3e (101831895): DNA-directed RNA polymerase III subunit RPC5 isoform X2 [K14721]
  Polr2m (106020714): protein GRINL1A [K21987]
  121133027: DNA-directed RNA polymerase II subunit GRINL1A-like [K21987]
  Crcp (101825039): DNA-directed RNA polymerase III subunit RPC9 isoform X1 [K25304]
  Polr1g (101823436): DNA-directed RNA polymerase I subunit RPA34 [K25436]
